Cell wall organisation > hemicellulose > xylan
Saccharum spontaneum, MapMan bin assignment (PLAZA 5.0)

Identifier: 21.2.2
Parent bin: Cell wall organisation > hemicellulose
Child terms with annotated genes: Cell wall organisation > hemicellulose > xylan > biosynthesis (94); Cell wall organisation > hemicellulose > xylan > modification and degradation (67)

Cell wall organisation > hemicellulose > xylan > biosynthesis (94):
Sspon.03G0005050-4D, Sspon.07G0002830-2B, Sspon.04G0020600-1A, Sspon.01G0056230-2D, Sspon.03G0039150-2D, Sspon.04G0003880-1P, Sspon.05G0015340-2B, Sspon.07G0002830-3C, Sspon.07G0002830-1A, Sspon.08G0021010-1B, Sspon.05G0022170-3D, Sspon.05G0026160-2C, Sspon.07G0035860-1P, Sspon.07G0014480-1A, Sspon.05G0022170-1P, Sspon.07G0006370-1A, Sspon.05G0015340-1A, Sspon.03G0021070-1A, Sspon.05G0026160-1B, Sspon.01G0037780-1B, Sspon.03G0016740-2B, Sspon.03G0016740-3C, Sspon.04G0025400-2C, Sspon.07G0021760-2D, Sspon.03G0021070-2C,
Sspon.07G0002830-1P, Sspon.07G0002370-1A, Sspon.01G0050400-1C, Sspon.01G0052780-1C, Sspon.03G0016740-1P, Sspon.05G0022170-2C, Sspon.01G0010260-3D, Sspon.03G0005050-1A, Sspon.03G0029570-2C, Sspon.02G0032890-2D, Sspon.01G0050400-1P, Sspon.07G0006370-2B, Sspon.07G0002830-4D, Sspon.04G0011380-1A, Sspon.08G0003210-3P, Sspon.03G0031900-2C, Sspon.03G0000010-2B, Sspon.01G0004670-2C, Sspon.08G0003210-4D, Sspon.03G0005050-2P, Sspon.08G0003210-1P, Sspon.04G0020600-3C, Sspon.04G0025400-1B, Sspon.04G0011380-2C, Sspon.03G0005050-1P,
Sspon.02G0032890-1B, Sspon.05G0026160-3D, Sspon.04G0020600-2B, Sspon.02G0002050-1A, Sspon.02G0002050-2B, Sspon.05G0015340-4D, Sspon.07G0014480-2C, Sspon.04G0003880-2B, Sspon.01G0004670-3D, Sspon.03G0039150-1C, Sspon.08G0003210-3C, Sspon.03G0029570-1B, Sspon.03G0031900-1B, Sspon.08G0003210-2B, Sspon.03G0016740-4D, Sspon.07G0035860-1D, Sspon.07G0006370-1P, Sspon.05G0022170-1B, Sspon.03G0019020-2C, Sspon.04G0003880-3C, Sspon.04G0003880-1A, Sspon.04G0003870-4D, Sspon.02G0002050-3C, Sspon.01G0056230-1C, Sspon.03G0019020-3D,
Sspon.04G0025400-1P, Sspon.07G0006370-3C, Sspon.07G0002370-2C, Sspon.01G0052780-2D, Sspon.05G0036960-1D, Sspon.01G0004670-1A, Sspon.08G0003210-1A, Sspon.05G0006560-2D, Sspon.03G0005050-2B, Sspon.05G0015340-3C, Sspon.01G0037780-1P, Sspon.08G0021020-1P, Sspon.07G0021760-1B, Sspon.03G0005050-3C, Sspon.03G0000010-3C, Sspon.08G0021020-2C, Sspon.03G0005050-3P, Sspon.04G0003880-4D, Sspon.03G0000010-1A

Cell wall organisation > hemicellulose > xylan > modification and degradation (67):
- Sspon.01G0025200-2C
- Sspon.01G0025280-1T
- Sspon.01G0025280-2B
- Sspon.01G0025280-3D
- Sspon.01G0031150-1A
- Sspon.01G0031150-2D
- Sspon.01G0037830-1B
- Sspon.01G0037850-1B
- Sspon.01G0037850-1P
- Sspon.01G0037850-2C
- Sspon.01G0037850-3D
- Sspon.01G0048250-1B
- Sspon.01G0048250-2D
- Sspon.01G0049790-1B
- Sspon.01G0049790-2C
- Sspon.01G0058190-1D
- Sspon.01G0058190-1P
- Sspon.01G0062280-1D
- Sspon.02G0000330-1A
- Sspon.02G0000330-1P
- Sspon.02G0000330-2B
- Sspon.02G0000330-4D
- Sspon.02G0019240-1A
- Sspon.02G0019240-2B
- Sspon.02G0019240-3D
- Sspon.02G0030330-1A
- Sspon.02G0030330-2D
- Sspon.03G0013950-1A
- Sspon.03G0013950-2C
- Sspon.03G0019710-1A
- Sspon.03G0019710-2B
- Sspon.03G0019740-1A
- Sspon.03G0019740-3C
- Sspon.03G0019740-4D
- Sspon.03G0029780-1B
- Sspon.03G0029780-1P
- Sspon.03G0029780-2C
- Sspon.03G0029780-3D
- Sspon.04G0011820-1A
- Sspon.04G0011820-2C
- Sspon.04G0011820-3D
- Sspon.05G0021550-1A
- Sspon.05G0021550-1P
- Sspon.05G0021550-2C
- Sspon.05G0021550-3D
- Sspon.05G0027760-1B
- Sspon.05G0027760-2C
- Sspon.05G0030690-1B
- Sspon.05G0030690-1P
- Sspon.05G0030690-2C
- Sspon.05G0030690-2P
- Sspon.05G0030690-3D
- Sspon.05G0030690-3P
- Sspon.07G0001250-1A
- Sspon.07G0001250-2B
- Sspon.07G0001250-3C
- Sspon.07G0001250-4D
- Sspon.07G0020410-1A
- Sspon.07G0020410-2D
- Sspon.07G0024650-1B
- Sspon.07G0024650-2C
- Sspon.07G0028080-1B
- Sspon.07G0028080-3D
- Sspon.07G0034200-1C
- Sspon.07G0034200-1T
- Sspon.07G0034200-2D
- Sspon.07G0035150-1D
